Porphyrin and chlorophyll metabolism in Bipolaris sorokiniana
Subsystem of Bipolaris sorokiniana CarveFungi after stoichiometry correction (JorgeAEP/JorgeEspejel_MasterThesis), a genome-scale metabolic model of Bipolaris sorokiniana. It holds 12 reactions and 10 genes.
The model file names no subsystems; reactions are grouped by the subsystem or pathway that their identifiers have in BiGG, VMH, KEGG or MetaCyc, so a group may be only a fragment of its pathway.

reaction | equation | compartment | EC | gene rule | PMID
protoporphyrinogen-IX:oxygen oxidoreductase (1.3.3.4) | 3 dioxygen + protoporphyrinogen(2-) -> 3 hydrogen peroxide + protoporphyrin(2-) | mitochondrion | 1.3.3.4 | XP_007700421.1 | -
protoheme ferro-lyase (protoporphyrin-forming) (4.99.1.1) | iron(2+) + protoporphyrin(2-) -> 2 H+ + ferroheme b | mitochondrion | 4.99.1.1 | - | -
Cytochrome c apocytochrome-c-lyase (4.4.1.17) | ferroheme b <-> ferrocytochrome c | mitochondrion | 4.4.1.17 | XP_007703300.1 | -
5-aminolevulinate hydro-lyase (adding 5-aminolevulinate and cyclizing porphobilinogen-forming) (4.2.1.24 | 2 5-amino-4-oxopentanoate + H+ -> 2 H2O + porphobilinogen(1-) | cytosol | 4.2.1.24 | XP_007701970.1 | -
porphobilinogen:(4-[2-carboxyethyl]-3-[carboxymethyl]pyrrol-2-yl)methyltransferase (hydrolysing) (2.5.1.61) | H2O + 4 porphobilinogen(1-) -> hydroxymethylbilane + 4 ammonium | cytosol | 2.5.1.61 | XP_007699668.1 | -
Hydroxymethylbilane hydro-lyase(cyclizing) (4.2.1.75) | hydroxymethylbilane -> H2O + uroporphyrinogen III(8-) | cytosol | 4.2.1.75 | XP_007697731.1 | -
S-adenosyl-L-methionine:uroporphyrin-III C-methyltransferase (2.1.1.107) | 2 S-adenosyl-L-methionine zwitterion + uroporphyrinogen III(8-) -> 2 S-adenosyl-L-homocysteine zwitterion + dihydrosirohydrochlorin + 4 H+ | cytosol | 2.1.1.107 | XP_007698597.1 | -
S-Adenosyl-L-methionine:uroporphyrin-III C-methyltransferase (1.3.1.76) | dihydrosirohydrochlorin + NAD(1-) -> H+ + NADH(2-) + sirohydrochlorin(8-) | cytosol | 1.3.1.76 | XP_007701566.1 | -
S-Adenosyl-L-methionine:uroporphyrin-III C-methyltransferase (4.99.1.4) | iron(2+) + sirohydrochlorin(8-) -> 2 H+ + siroheme(8-) | cytosol | 4.99.1.4 | XP_007701566.1 | -
Uroporphyrinogen-III carboxy-lyase (4.1.1.37) | 4 H+ + uroporphyrinogen III(8-) -> 4 CO2 + coproporphyrinogen III(4-) | cytosol | 4.1.1.37 | XP_007701253.1 | -
Coproporphyrinogen:oxygen oxidoreductase(decarboxylating) (1.3.3.3) | coproporphyrinogen III(4-) + 2 H+ + dioxygen -> 2 CO2 + 2 H2O + protoporphyrinogen(2-) | cytosol | 1.3.3.3 | XP_007704817.1 | -
L-glutamate:tRNA(Glu) ligase (AMP-forming) (6.1.1.17|6.1.1.24) | ATP(4-) + L-glutamate + tRNA(Glu) -> AMP(2-) + Glu-tRNA(Glu) + diphosphate(3-) | cytosol | 6.1.1.17, 6.1.1.24 | XP_007697058.1 | -